Path2Models BMID000000141663: Geraniol degradation
Organism: Cronobacter turicensis (strain DSM 18703 / LMG 23827 / z3032)
4 reactions and 4 genes.
The model assigns no subsystems; reactions are grouped by the KEGG pathway of their KEGG reaction, so a group may be only a fragment of its pathway. Arrows are two-way because the pipeline did not curate directions.

- CoA + 5-methyl-3-oxo-4-hexenoyl-CoA ⇌ acetyl-CoA(4-) + 3-methylbut-2-enoyl-CoA in the intracellular. 3-methylcrotonyl-CoA:acetyl-CoA C-acyltransferase (EC 2.3.1.16), encoded by CTU_02760 or CTU_29630. KEGG R08095.
- CoA + 7-methyl-3-oxooct-6-enoyl-CoA OK ⇌ acetyl-CoA(4-) + 5-methylhex-4-enoyl-CoA in the intracellular. 7-methyl-3-oxo-6-octenoyl-CoA:acetyl-CoA C-acyltransferase (EC 2.3.1.-, 2.3.1.16), encoded by CTU_02760 or CTU_29630. KEGG R08091.
- H(+) + NADH(2-) + 5-methyl-3-oxo-4-hexenoyl-CoA ⇌ 3-hydroxy-5-methylhex-4-enoyl-CoA + NAD(+) in the intracellular. 3-hydroxy-5-methylhex-4-enoyl-CoA:NAD+ oxidoreductase (EC 1.1.1.35), encoded by CTU_02770 or CTU_29620. KEGG R08094.
- H2O + (2E)-5-methylhexa-2,4-dienoyl-CoA ⇌ 3-hydroxy-5-methylhex-4-enoyl-CoA in the intracellular. 3-hydroxy-5-methylhex-4-enoyl-CoA hydro-lyase (EC 4.2.1.-, 4.2.1.17), encoded by CTU_02770 or CTU_29620. KEGG R08093.

Genes: CTU_02760, CTU_29630, CTU_02770, CTU_29620